One subsystem of EMBL GEMs Roseivirga spongicola UST030701 084, a genome-scale metabolic model of Roseivirga spongicola UST030701 084: 11 reactions and 13 genes.
The model file names no subsystems; reactions are grouped by the subsystem or pathway that their identifiers have in BiGG, VMH, KEGG or MetaCyc, so a group may be only a fragment of its pathway.

1. Oxoglutarate dehydrogenase (dihydrolipoamide S-succinyltransferase), EC 2.3.1.61
   CoA + S Succinyldihydrolipoamide => Succinyl-CoA + Dihydrolipoamide  (cytosol)
   Genes: WP_068215787.1

2. Succinyl-CoA synthetase (ADP-forming), EC 6.2.1.5
   ATP + CoA + Succinate <=> ADP + Phosphate + Succinyl-CoA  (cytosol)
   Genes: WP_068218220.1 and WP_068223701.1

3. Fumarase, EC 4.2.1.2
   Fumarate + H2O <=> L-Malate  (cytosol)
   Genes: WP_068216820.1

4. Malate dehydrogenase, EC 1.1.1.37
   L-Malate + NAD+ <=> H+ + NADH + Oxaloacetate  (cytosol)
   Genes: WP_068221296.1 or WP_068221800.1

5. Citrate synthase, EC 2.3.3.3
   Acetyl-CoA + H2O + Oxaloacetate => Citrate + CoA + H+  (cytosol)
   Genes: WP_068222461.1

6. Aconitase, EC 4.2.1.3
   Citrate <=> Isocitrate  (cytosol)
   Genes: WP_068223075.1 or WP_068223085.1

7. Aconitase (half-reaction B, Isocitrate hydro-lyase), EC 4.2.1.3
   Cis-Aconitate + H2O <=> Isocitrate  (cytosol)
   Genes: WP_068223075.1

8. Isocitrate dehydrogenase (NADP), EC 1.1.1.42
   Isocitrate + NADP+ <=> 2-Oxoglutarate + CO2 + NADPH  (cytosol)
   Genes: WP_068218006.1

9. 2-Oxogluterate dehydrogenase, EC 2.3.1.61
   2-Oxoglutarate + CoA + NAD+ => CO2 + NADH + Succinyl-CoA  (cytosol)
   Genes: WP_068215785.1 and WP_068215787.1 and WP_068215789.1

10. 2 oxoglutarate decarboxylase, EC 4.1.1.71
   2-Oxoglutarate + H+ => CO2 + Succinic semialdehyde  (cytosol)
   Genes: WP_084375735.1

11. Aconitase (half-reaction A, Citrate hydro-lyase), EC 4.2.1.3
   Citrate <=> Cis-Aconitate + H2O  (cytosol)
   Genes: WP_068223075.1

Genes: WP_068223075.1, WP_068223085.1, WP_068215787.1, WP_068215785.1, WP_068215789.1, WP_068222461.1, WP_068216820.1, WP_068218006.1, WP_068221296.1, WP_068221800.1, WP_084375735.1, WP_068218220.1, WP_068223701.1

Subsystem: Citric Acid Cycle